Lipoprotein biosynthesis (diacylglyceryl transfer) in Virgibacillus phasianinus

Class: Protein modification. Proteins placed by automatic annotation (unreviewed entries).

Member: phosphatidylglycerol--prolipoprotein diacylglyceryl transferase (EC 2.5.1.145). Genes: lgt (CFK37_03515, A0A220U0B7), lgt (CFK37_11580, A0A220U3N4)
  L-cysteinyl-[prolipoprotein] + a 1,2-diacyl-sn-glycero-3-phospho-(1'-sn-glycerol) = an S-1,2-diacyl-sn-glyceryl-L-cysteinyl-[prolipoprotein] + sn-glycerol 1-phosphate + H(+) [RHEA:56712]
